# D-Amino acid metabolism - Candidatus Micrarchaeum sp. A_DKE
KEGG pathway miy00470
Organism: Candidatus Micrarchaeum sp. A_DKE (Prokaryotes > Archaea > Microcaldota > Micrarchaeum)
Projected from a reference pathway through KEGG orthologs, so not all of it need apply to this organism.
Only part of this genome's gene assignments is listed here.
Class: Metabolism > Metabolism of other amino acids

Reactions:
L-Aspartate <=> D-Aspartate (R00491, EC 5.1.1.13). Catalysed by aspartate racemase: Micr_00106.
N-Acetyl-D-glutamate <=> N-Acetyl-L-glutamate (R13097, EC 5.1.1.25). Catalysed by L-Ala-D/L-Glu epimerase / N-acetyl-D-glutamate racemase: Micr_00578.
